Propanoyl-CoA degradation in Pseudoxanthobacter soli DSM 19599

Class: Metabolic intermediate metabolism. Proteins placed by automatic annotation (unreviewed entries).

Sub-pathway: succinyl-CoA from propanoyl-CoA
Step 1 of 3: propionyl-CoA carboxylase (EC 6.4.1.3). Genes: SAMN02745172_02030 (A0A1M7ZK66)
  propanoyl-CoA + hydrogencarbonate + ATP = (S)-methylmalonyl-CoA + ADP + phosphate + H(+) [RHEA:23720]
